ROS detoxification in Bacillus infantis NRRL B 14911
Subsystem of AGORA2 Bacillus infantis NRRL B 14911, a genome-scale metabolic model of Bacillus infantis NRRL B 14911, version 2.01. It holds 3 reactions and 13 genes.

1. Superoxide Dismutase (SPODM), EC 1.15.1.1
   2 H+ + 2 superoxide => Hydrogen peroxide + O2  (cytosol)
   Genes: g.210869.CDS.3361 or g.210869.CDS.3302

2. hydrogen peroxide reductase (thioredoxin) (THIORDXi), EC 1.11.1.7
   Hydrogen peroxide + Reduced thioredoxin => 2 H2O + Oxidized thioredoxin  (cytosol)
   Genes: g.210869.CDS.107 or g.210869.CDS.3619 or g.210869.CDS.1337 or g.210869.CDS.3925 or g.210869.CDS.4153

3. Hydrogen-Peroxide:Hydrogen-Peroxide Oxidoreductase Ec:1.11.1.6 (r0010)
   2 Hydrogen peroxide => 2 H2O + O2  (cytosol)
   Genes: (g.210869.CDS.117 or g.210869.CDS.3205 or g.210869.CDS.1915 or g.210869.CDS.3684 or g.210869.CDS.2412 or g.210869.CDS.5045) or (g.210869.CDS.3205 or g.210869.CDS.1915 or g.210869.CDS.117 or g.210869.CDS.2412 or g.210869.CDS.5045 or g.210869.CDS.3684)

Genes: g.210869.CDS.3361, g.210869.CDS.3302, g.210869.CDS.107, g.210869.CDS.3619, g.210869.CDS.1337, g.210869.CDS.3925, g.210869.CDS.4153, g.210869.CDS.117, g.210869.CDS.3205, g.210869.CDS.1915, g.210869.CDS.3684, g.210869.CDS.2412, g.210869.CDS.5045